Organism: Oryza sativa Kitaake
Source: MapMan bin assignment (PLAZA 5.0)

Genes assigned to this bin (9):
OsKitaake06g116300, OsKitaake08g193700, OsKitaake06g116100, OsKitaake06g116600, OsKitaake06g116400, OsKitaake08g194000, OsKitaake06g116200, OsKitaake06g116700, OsKitaake04g287900

MapMan bin: Secondary metabolism > phenolics > flavonoid biosynthesis > flavonol glycosides > flavonol-3-O-glycoside rhamnosyltransferase
Identifier: 9.2.2.7.3
Parent bin: Secondary metabolism > phenolics > flavonoid biosynthesis > flavonol glycosides
